Formaldehyde degradation in Salipiger mucosus DSM 16094

Class: One-carbon metabolism. Proteins placed by automatic annotation (unreviewed entries).

Sub-pathway: formate from formaldehyde (glutathione route)
Step 1 of 3: S-(hydroxymethyl)glutathione synthase (EC 4.4.1.22). Genes: gfa (Salmuc_00779, S9Q487)
  S-(hydroxymethyl)glutathione = glutathione + formaldehyde [RHEA:22488]
